Organism: Siminovitchia acidinfaciens. Proteins placed by automatic annotation (unreviewed entries).

Sub-pathway: FMN from riboflavin (ATP route)
Step 1 of 1: riboflavin kinase (EC 2.7.1.26); FAD synthase (EC 2.7.7.2). Genes: D4T97_014010 (A0A429XWW9), ribF (D4T97_009825, A0A429Y2P2)
  riboflavin + ATP = FMN + ADP + H(+) [RHEA:14357]
  FMN + ATP + H(+) = FAD + diphosphate [RHEA:17237]

Pathway: FMN biosynthesis (cofactor biosynthesis) in Siminovitchia acidinfaciens.
